Pathway: Arginine and proline metabolism - Pseudoalteromonas marina
KEGG pathway pmaa00330
Organism: Pseudoalteromonas marina (Prokaryotes > Bacteria > other Gammaproteobacteria > Pseudoalteromonas)
Genes are placed on KEGG's reference pathway by orthology. The organism may not use every step.
Class: Metabolism > Amino acid metabolism

Polyamine biosynthesis, arginine => agmatine => putrescine => spermidine (module M00133, complete in this genome):
(1) L-Arginine => Agmatine. L-Arginine <=> Agmatine + CO2 (R00566, EC 4.1.1.19). Catalysed by arginine decarboxylase: CPA52_10410, CPA52_10665, CPA52_15140.
(2) Agmatine => Putrescine. Agmatine + H2O <=> Putrescine + Urea (R01157, EC 3.5.3.11). Catalysed by agmatinase: speB (CPA52_10660).
(3) New starting compound: S-Adenosyl-L-methionine => S-Adenosylmethioninamine. S-Adenosyl-L-methionine + H+ <=> S-Adenosylmethioninamine + CO2 (R00178, EC 4.1.1.50). Catalysed by S-adenosylmethionine decarboxylase: speD (CPA52_01230).
(4) S-Adenosylmethioninamine + Putrescine => Spermidine. S-Adenosylmethioninamine + Putrescine <=> 5'-Methylthioadenosine + Spermidine (R01920, EC 2.5.1.16). Catalysed by spermidine synthase: CPA52_01030, CPA52_15145, CPA52_15820.

Proline biosynthesis, glutamate => proline (module M00015, complete in this genome):
(1) L-Glutamate => L-Glutamyl 5-phosphate. ATP + L-Glutamate <=> ADP + L-Glutamyl 5-phosphate (R00239, EC 2.7.2.11). Catalysed by glutamate 5-kinase: proB (CPA52_01525), CPA52_12545.
(2) L-Glutamyl 5-phosphate => L-Glutamate 5-semialdehyde. L-Glutamate 5-semialdehyde + Orthophosphate + NADP+ <=> L-Glutamyl 5-phosphate + NADPH + H+ (R03313, EC 1.2.1.41). Catalysed by glutamate-5-semialdehyde dehydrogenase: CPA52_01530.
(3) L-Glutamate 5-semialdehyde <=> (S)-1-Pyrroline-5-carboxylate. L-Glutamate 5-semialdehyde <=> (S)-1-Pyrroline-5-carboxylate + H2O (R03314). Non-enzymatic.
(4) (S)-1-Pyrroline-5-carboxylate <=> L-Proline. L-Proline + NADP+ <=> (S)-1-Pyrroline-5-carboxylate + NADPH + H+ (R01251, EC 1.5.1.2). Catalysed by pyrroline-5-carboxylate reductase: CPA52_02460.

Proline degradation, proline => glutamate (module M00970, complete in this genome):
(1) L-Proline => (S)-1-Pyrroline-5-carboxylate. L-Proline + Quinone <=> (S)-1-Pyrroline-5-carboxylate + Hydroquinone (R01253, EC 1.5.5.2). Catalysed by RHH-type transcriptional regulator, proline utilization regulon repressor / proline dehydrogenase / delta 1-pyrroline-5-carboxylate dehydrogenase: putA (CPA52_03895).
(2) (S)-1-Pyrroline-5-carboxylate <=> L-Glutamate 5-semialdehyde. L-Glutamate 5-semialdehyde <=> (S)-1-Pyrroline-5-carboxylate + H2O (R03314). Non-enzymatic.
(3) L-Glutamate 5-semialdehyde => L-Glutamate. L-Glutamate 5-semialdehyde + NADP+ + H2O <=> L-Glutamate + NADPH + H+ (R13148, EC 1.2.1.88). Catalysed by RHH-type transcriptional regulator, proline utilization regulon repressor / proline dehydrogenase / delta 1-pyrroline-5-carboxylate dehydrogenase: putA.

Arginine succinyltransferase pathway, arginine => glutamate (module M00879, partly present):
(1) L-Arginine => N2-Succinyl-L-arginine. Succinyl-CoA + L-Arginine <=> CoA + N2-Succinyl-L-arginine (R00832, EC 2.3.1.109). Catalysed by arginine N-succinyltransferase: astA (CPA52_01210).
(2) N2-Succinyl-L-arginine => N2-Succinyl-L-ornithine. Reaction R04189. No gene is listed for this step.
(3) N2-Succinyl-L-ornithine => N-Succinyl-L-glutamate 5-semialdehyde. Reaction R04217. No gene is listed for this step.
(4) N-Succinyl-L-glutamate 5-semialdehyde => N-Succinyl-L-glutamate. N-Succinyl-L-glutamate 5-semialdehyde + NAD+ + H2O <=> N-Succinyl-L-glutamate + NADH + H+ (R05049, EC 1.2.1.71). Catalysed by succinylglutamic semialdehyde dehydrogenase: astD (CPA52_01215).
(5) N-Succinyl-L-glutamate => L-Glutamate. N-Succinyl-L-glutamate + H2O <=> L-Glutamate + Succinate (R00411, EC 3.5.1.96). Catalysed by succinylglutamate desuccinylase: astE (CPA52_08635).

Further reactions:
  N-Acetylputrescine => N4-Acetylaminobutanal. N-Acetylputrescine + H2O + Oxygen <=> N4-Acetylaminobutanal + Ammonia + Hydrogen peroxide (R04025, EC 1.4.3.4). Catalysed by monoamine oxidase: CPA52_06930.
  (S)-1-Pyrroline-5-carboxylate <=> L-Proline. L-Proline + NAD+ <=> (S)-1-Pyrroline-5-carboxylate + NADH + H+ (R01248, EC 1.5.1.2). Catalysed by pyrroline-5-carboxylate reductase: CPA52_02460.
  N-Carbamoylputrescine => Putrescine. N-Carbamoylputrescine + H2O <=> Putrescine + CO2 + Ammonia (R01152, EC 3.5.1.53). Catalysed by N-carbamoylputrescine amidase: CPA52_06205.
  L-Glutamate 5-semialdehyde => L-Glutamate. L-Glutamate 5-semialdehyde + NAD+ + H2O <=> L-Glutamate + NADH + H+ (R00245, EC 1.2.1.88). Catalysed by RHH-type transcriptional regulator, proline utilization regulon repressor / proline dehydrogenase / delta 1-pyrroline-5-carboxylate dehydrogenase: putA.
  (S)-1-Pyrroline-5-carboxylate => L-Glutamate. (S)-1-Pyrroline-5-carboxylate + NAD+ + 2 H2O <=> L-Glutamate + NADH + H+ (R00707, EC 1.2.1.88). Catalysed by RHH-type transcriptional regulator, proline utilization regulon repressor / proline dehydrogenase / delta 1-pyrroline-5-carboxylate dehydrogenase: putA.
  L-1-Pyrroline-3-hydroxy-5-carboxylate => Hydroxyproline. Hydroxyproline + NAD+ <=> L-1-Pyrroline-3-hydroxy-5-carboxylate + NADH + H+ (R03291, EC 1.5.1.2). Catalysed by pyrroline-5-carboxylate reductase: CPA52_02460.
  L-1-Pyrroline-3-hydroxy-5-carboxylate => Hydroxyproline. Hydroxyproline + NADP+ <=> L-1-Pyrroline-3-hydroxy-5-carboxylate + NADPH + H+ (R03293, EC 1.5.1.2). Catalysed by pyrroline-5-carboxylate reductase: CPA52_02460.
  L-4-Hydroxyglutamate semialdehyde => L-erythro-4-Hydroxyglutamate. L-erythro-4-Hydroxyglutamate + NADH + H+ <=> L-4-Hydroxyglutamate semialdehyde + NAD+ + H2O (R05051, EC 1.2.1.88). Catalysed by RHH-type transcriptional regulator, proline utilization regulon repressor / proline dehydrogenase / delta 1-pyrroline-5-carboxylate dehydrogenase: putA.
  L-erythro-4-Hydroxyglutamate => (4R)-4-Hydroxy-2-oxoglutarate. L-erythro-4-Hydroxyglutamate + 2-Oxoglutarate <=> (4R)-4-Hydroxy-2-oxoglutarate + L-Glutamate (R05052, EC 2.6.1.1). Catalysed by aspartate aminotransferase: CPA52_11315.
  L-1-Pyrroline-3-hydroxy-5-carboxylate => L-erythro-4-Hydroxyglutamate. L-1-Pyrroline-3-hydroxy-5-carboxylate + NAD+ + 2 H2O <=> L-erythro-4-Hydroxyglutamate + NADH + H+ (R04444, EC 1.2.1.88). Catalysed by RHH-type transcriptional regulator, proline utilization regulon repressor / proline dehydrogenase / delta 1-pyrroline-5-carboxylate dehydrogenase: putA.
  L-1-Pyrroline-3-hydroxy-5-carboxylate => L-erythro-4-Hydroxyglutamate. L-1-Pyrroline-3-hydroxy-5-carboxylate + NADP+ + 2 H2O <=> L-erythro-4-Hydroxyglutamate + NADPH + H+ (R04445, EC 1.2.1.88). Catalysed by RHH-type transcriptional regulator, proline utilization regulon repressor / proline dehydrogenase / delta 1-pyrroline-5-carboxylate dehydrogenase: putA.

Modules complete in this genome:
  Polyamine biosynthesis, arginine => agmatine => putrescine => spermidine (M00133)
  Proline biosynthesis, glutamate => proline (M00015)
  Proline degradation, proline => glutamate (M00970)
